Nucleotide metabolism > purines > GMP biosynthesis > AMP deaminase activities > N6-methylated-AMP deaminase (MAPDA/ADAL)
Oryza sativa ssp. indica, MapMan bin assignment (PLAZA 5.0)

Identifier: 6.1.2.1.2
Parent bin: Nucleotide metabolism > purines > GMP biosynthesis > AMP deaminase activities

Genes assigned to this bin (1):
- OsR498G0714895100.01
